L-valine biosynthesis in Cytobacillus horneckiae

Class: Amino-acid biosynthesis. Proteins placed by automatic annotation (unreviewed entries).

Sub-pathway: L-valine from pyruvate
Step 1 of 4: acetolactate synthase (EC 2.2.1.6). Genes: ilvB (CWS20_06380, A0A2N0ZK11), CWS20_06375 (A0A2N0ZK22)
  2 pyruvate + H(+) = (2S)-2-acetolactate + CO2 [RHEA:25249]
Step 2 of 4: ketol-acid reductoisomerase (NADP(+)) (EC 1.1.1.86); ketol-acid reductoisomerase [NAD(P)(+)] (EC 1.1.1.383). Genes: ilvC (CWS20_06370, A0A2N0ZK44)
  (2R)-2,3-dihydroxy-3-methylbutanoate + NADP(+) = (2S)-2-acetolactate + NADPH + H(+) [RHEA:22068]
  (2R,3R)-2,3-dihydroxy-3-methylpentanoate + NADP(+) = (S)-2-ethyl-2-hydroxy-3-oxobutanoate + NADPH + H(+) [RHEA:13493]
Step 3 of 4: dihydroxy-acid dehydratase (EC 4.2.1.9). Genes: ilvD (CWS20_03485, A0A2N0ZKN2)
  (2R)-2,3-dihydroxy-3-methylbutanoate = 3-methyl-2-oxobutanoate + H2O [RHEA:24809]
  (2R,3R)-2,3-dihydroxy-3-methylpentanoate = (S)-3-methyl-2-oxopentanoate + H2O [RHEA:27694]
Step 4 of 4: branched-chain-amino-acid transaminase (EC 2.6.1.42). Genes: CWS20_17350 (A0A2N0ZDZ4)
  L-isoleucine + 2-oxoglutarate = (S)-3-methyl-2-oxopentanoate + L-glutamate [RHEA:24801]
  L-leucine + 2-oxoglutarate = 4-methyl-2-oxopentanoate + L-glutamate [RHEA:18321]
  L-valine + 2-oxoglutarate = 3-methyl-2-oxobutanoate + L-glutamate [RHEA:24813]
